A KEGG organism pathway
Organism: Vibrio nigripulchritudo (Prokaryotes > Bacteria > other Gammaproteobacteria > Vibrio)
Derived from the reference map by orthology, which does not show that the pathway is active here.

## Reactions
1-Hydroxymethylnaphthalene => 1-Naphthaldehyde. 1-Hydroxymethylnaphthalene + NAD+ <=> 1-Naphthaldehyde + NADH + H+ (R06917, EC 1.1.1.1). Catalysed by S-(hydroxymethyl)glutathione dehydrogenase / alcohol dehydrogenase: frmA (VIBNI_A0638); acetaldehyde dehydrogenase / alcohol dehydrogenase: adhE (VIBNI_A0888); alcohol dehydrogenase, propanol-preferring: adhT (VIBNI_A3310); alcohol dehydrogenase: adhB (VIBNI_B0861).
(2-Naphthyl)methanol => 2-Naphthaldehyde. (2-Naphthyl)methanol + NAD+ <=> 2-Naphthaldehyde + NADH + H+ (R06927, EC 1.1.1.1). Catalysed by S-(hydroxymethyl)glutathione dehydrogenase / alcohol dehydrogenase: frmA; acetaldehyde dehydrogenase / alcohol dehydrogenase: adhE; alcohol dehydrogenase, propanol-preferring: adhT; alcohol dehydrogenase: adhB.

The pathway described above: Naphthalene degradation - Vibrio nigripulchritudo
KEGG pathway vni00626
Class: Metabolism > Xenobiotics biodegradation and metabolism
